Peptidoglycan biosynthesis - Trichormus variabilis
KEGG pathway ava00550
Organism: Trichormus variabilis (Prokaryotes > Bacteria > Cyanobacteriota > Trichormus)
The steps and any description are KEGG's general ones. This genome's genes are matched to them by orthology.
Class: Metabolism > Glycan biosynthesis and metabolism

Peptidoglycan is a macromolecule made of long aminosugar strands cross-linked by short peptides. It forms the cell wall in bacteria surrounding the cytoplasmic membrane. The glycan strands are typically comprised of repeating N-acetylglucosamine (GlcNAc) and N-acetylmuramic acid (MurNAc) disaccharides. Each MurNAc is linked to a peptide of three to five amino acid residues. Disaccharide subunits are first assembled on the cytoplasmic side of the bacterial membrane on a polyisoprenoid anchor (lipid I and II). Polymerization of disaccharide subunits by transglycosylases and cross-linking of glycan strands by transpeptidases occur on the other side of the membrane. Bacterial cell wall biosynthesis inhibitors form a major class of antibiotics.

[Reactions]
* UDP-N-acetyl-alpha-D-glucosamine => UDP-N-acetyl-3-(1-carboxyvinyl)-D-glucosamine. Phosphoenolpyruvate + UDP-N-acetyl-alpha-D-glucosamine <=> UDP-N-acetyl-3-(1-carboxyvinyl)-D-glucosamine + Orthophosphate (R00660, EC 2.5.1.7). Catalysed by UDP-N-acetylglucosamine 1-carboxyvinyltransferase: Ava_1435.
* UDP-N-acetyl-3-(1-carboxyvinyl)-D-glucosamine => UDP-N-acetylmuramate. UDP-N-acetylmuramate + NAD+ <=> UDP-N-acetyl-3-(1-carboxyvinyl)-D-glucosamine + NADH + H+ (R03191, EC 1.3.1.98). Catalysed by UDP-N-acetylmuramate dehydrogenase: Ava_2321.
* UDP-N-acetylmuramate => UDP-N-acetylmuramoyl-L-alanine. ATP + UDP-N-acetylmuramate + L-Alanine <=> ADP + Orthophosphate + UDP-N-acetylmuramoyl-L-alanine (R03193, EC 6.3.2.8). Catalysed by UDP-N-acetylmuramate--alanine ligase: Ava_2320.
* UDP-N-acetylmuramoyl-L-alanine => UDP-N-acetylmuramoyl-L-alanyl-D-glutamate. ATP + UDP-N-acetylmuramoyl-L-alanine + D-Glutamate <=> ADP + Orthophosphate + UDP-N-acetylmuramoyl-L-alanyl-D-glutamate (R02783, EC 6.3.2.9). Catalysed by UDP-N-acetylmuramoylalanine--D-glutamate ligase: Ava_0793.
* UDP-N-acetylmuramoyl-L-alanyl-gamma-D-glutamyl-L-lysine + D-Alanyl-D-alanine => UDPMurNAc(oyl-L-Ala-D-gamma-Glu-L-Lys-D-Ala-D-Ala). ATP + UDP-N-acetylmuramoyl-L-alanyl-gamma-D-glutamyl-L-lysine + D-Alanyl-D-alanine <=> ADP + Orthophosphate + UDPMurNAc(oyl-L-Ala-D-gamma-Glu-L-Lys-D-Ala-D-Ala) (R04573, EC 6.3.2.10). Catalysed by UDP-N-acetylmuramoyl-tripeptide--D-alanyl-D-alanine ligase: Ava_2637.
* UDPMurNAc(oyl-L-Ala-D-gamma-Glu-L-Lys-D-Ala-D-Ala) + di-trans,poly-cis-Undecaprenyl phosphate => MurAc(oyl-L-Ala-D-gamma-Glu-L-Lys-D-Ala-D-Ala)-diphospho-undecaprenol. UDPMurNAc(oyl-L-Ala-D-gamma-Glu-L-Lys-D-Ala-D-Ala) + di-trans,poly-cis-Undecaprenyl phosphate <=> UMP + MurAc(oyl-L-Ala-D-gamma-Glu-L-Lys-D-Ala-D-Ala)-diphospho-undecaprenol (R05629, EC 2.7.8.13). Catalysed by phospho-N-acetylmuramoyl-pentapeptide-transferase: Ava_1267.
* MurAc(oyl-L-Ala-D-gamma-Glu-L-Lys-D-Ala-D-Ala)-diphospho-undecaprenol => Undecaprenyl-diphospho-N-acetylmuramoyl-(N-acetylglucosamine)-L-alanyl-gamma-D-glutamyl-L-lysyl-D-alanyl-D-alanine. MurAc(oyl-L-Ala-D-gamma-Glu-L-Lys-D-Ala-D-Ala)-diphospho-undecaprenol + UDP-N-acetyl-alpha-D-glucosamine <=> Undecaprenyl-diphospho-N-acetylmuramoyl-(N-acetylglucosamine)-L-alanyl-gamma-D-glutamyl-L-lysyl-D-alanyl-D-alanine + UDP (R05662, EC 2.4.1.227). Catalysed by UDP-N-acetylglucosamine--N-acetylmuramyl-(pentapeptide) pyrophosphoryl-undecaprenol N-acetylglucosamine transferase: Ava_2890.
* Undecaprenyl-diphospho-N-acetylmuramoyl-(N-acetylglucosamine)-L-alanyl-gamma-D-glutamyl-L-lysyl-D-alanyl-D-alanine => Undecaprenyl-diphospho-N-acetylmuramoyl-(N-acetylglucosamine)-L-alanyl-D-isoglutaminyl-L-lysyl-D-alanyl-D-alanine. ATP + Undecaprenyl-diphospho-N-acetylmuramoyl-(N-acetylglucosamine)-L-alanyl-gamma-D-glutamyl-L-lysyl-D-alanyl-D-alanine + Ammonia <=> ADP + Orthophosphate + Undecaprenyl-diphospho-N-acetylmuramoyl-(N-acetylglucosamine)-L-alanyl-D-isoglutaminyl-L-lysyl-D-alanyl-D-alanine (R05030, EC 6.3.5.13). Catalysed by lipid II isoglutaminyl synthase (glutamine-hydrolysing): Ava_4286; lipid II isoglutaminyl synthase (glutamine-hydrolysing): Ava_4285.
* UDP-N-acetylmuramoyl-L-alanyl-D-glutamate => UDP-N-acetylmuramoyl-L-alanyl-gamma-D-glutamyl-meso-2,6-diaminopimelate. ATP + UDP-N-acetylmuramoyl-L-alanyl-D-glutamate + meso-2,6-Diaminoheptanedioate <=> ADP + Orthophosphate + UDP-N-acetylmuramoyl-L-alanyl-gamma-D-glutamyl-meso-2,6-diaminopimelate (R02788, EC 6.3.2.13). Catalysed by UDP-N-acetylmuramoyl-L-alanyl-D-glutamate--2,6-diaminopimelate ligase: Ava_1147.
* UDP-N-acetylmuramoyl-L-alanyl-gamma-D-glutamyl-meso-2,6-diaminopimelate + D-Alanyl-D-alanine => UDP-N-acetylmuramoyl-L-alanyl-D-glutamyl-6-carboxy-L-lysyl-D-alanyl-D-alanine. ATP + UDP-N-acetylmuramoyl-L-alanyl-gamma-D-glutamyl-meso-2,6-diaminopimelate + D-Alanyl-D-alanine <=> ADP + Orthophosphate + UDP-N-acetylmuramoyl-L-alanyl-D-glutamyl-6-carboxy-L-lysyl-D-alanyl-D-alanine (R04617, EC 6.3.2.10). Catalysed by UDP-N-acetylmuramoyl-tripeptide--D-alanyl-D-alanine ligase: Ava_2637.
* UDP-N-acetylmuramoyl-L-alanyl-D-glutamyl-6-carboxy-L-lysyl-D-alanyl-D-alanine + di-trans,poly-cis-Undecaprenyl phosphate => Undecaprenyl-diphospho-N-acetylmuramoyl-L-alanyl-D-glutamyl-meso-2,6-diaminopimeloyl-D-alanyl-D-alanine. UDP-N-acetylmuramoyl-L-alanyl-D-glutamyl-6-carboxy-L-lysyl-D-alanyl-D-alanine + di-trans,poly-cis-Undecaprenyl phosphate <=> UMP + Undecaprenyl-diphospho-N-acetylmuramoyl-L-alanyl-D-glutamyl-meso-2,6-diaminopimeloyl-D-alanyl-D-alanine (R05630, EC 2.7.8.13). Catalysed by phospho-N-acetylmuramoyl-pentapeptide-transferase: Ava_1267.
* Undecaprenyl-diphospho-N-acetylmuramoyl-L-alanyl-D-glutamyl-meso-2,6-diaminopimeloyl-D-alanyl-D-alanine => Undecaprenyl-diphospho-N-acetylmuramoyl-(N-acetylglucosamine)-L-alanyl-D-glutamyl-meso-2,6-diaminopimeloyl-D-alanyl-D-alanine. Undecaprenyl-diphospho-N-acetylmuramoyl-L-alanyl-D-glutamyl-meso-2,6-diaminopimeloyl-D-alanyl-D-alanine + UDP-N-acetyl-alpha-D-glucosamine <=> Undecaprenyl-diphospho-N-acetylmuramoyl-(N-acetylglucosamine)-L-alanyl-D-glutamyl-meso-2,6-diaminopimeloyl-D-alanyl-D-alanine + UDP (R05032, EC 2.4.1.227). Catalysed by UDP-N-acetylglucosamine--N-acetylmuramyl-(pentapeptide) pyrophosphoryl-undecaprenol N-acetylglucosamine transferase: Ava_2890.
* UDP-N-acetyl-3-(1-carboxyvinyl)-D-glucosamine => UDP-N-acetylmuramate. UDP-N-acetylmuramate + NADP+ <=> UDP-N-acetyl-3-(1-carboxyvinyl)-D-glucosamine + NADPH + H+ (R03192, EC 1.3.1.98). Catalysed by UDP-N-acetylmuramate dehydrogenase: Ava_2321.
* D-Alanine <=> D-Alanyl-D-alanine. ATP + 2 D-Alanine <=> ADP + Orthophosphate + D-Alanyl-D-alanine (R01150, EC 6.3.2.4). Catalysed by D-alanine-D-alanine ligase: Ava_0360.
* trans,trans-Farnesyl diphosphate => di-trans,poly-cis-Undecaprenyl diphosphate. trans,trans-Farnesyl diphosphate + 8 Isopentenyl diphosphate <=> di-trans,poly-cis-Undecaprenyl diphosphate + 8 Diphosphate (R06447, EC 2.5.1.31). Catalysed by undecaprenyl diphosphate synthase: Ava_0914, Ava_3455.
* di-trans,poly-cis-Undecaprenyl diphosphate => di-trans,poly-cis-Undecaprenyl phosphate. di-trans,poly-cis-Undecaprenyl diphosphate + H2O <=> di-trans,poly-cis-Undecaprenyl phosphate + Orthophosphate (R05627, EC 3.6.1.27). Catalysed by undecaprenyl-diphosphatase: Ava_0633.

[Other genes on the map]
* Ava_0669: Peptidase S13, D-Ala-D-Ala carboxypeptidase C [K07259; EC 3.4.16.4, 3.4.21.-]
* Ava_0926: Penicillin-binding protein 1A [K05366; EC 2.4.99.28, 3.4.16.4]
* Ava_0950: Penicillin-binding protein 1A [K05366; EC 2.4.99.28, 3.4.16.4]
* Ava_1521: Cell cycle protein [K03588; EC 2.4.99.28]
* Ava_2304: peptidoglycan glycosyltransferase [K05515; EC 3.4.16.4]
* Ava_2356: Penicillin-binding protein 1C [K05367; EC 2.4.99.28]
* Ava_3580: D-Ala-D-Ala carboxypeptidase, Metallo peptidase, MEROPS family M15B [K07260; EC 3.4.17.14]
* Ava_4584: Cell cycle protein [K05837; EC 2.4.99.28]
* Ava_4620: Penicillin-binding protein, transpeptidase [K03587; EC 3.4.16.4]

[Compounds on the reference map, across all species]
UDP-N-acetyl-alpha-D-glucosamine; D-Alanine; trans,trans-Farnesyl diphosphate; UDP-N-acetylmuramoyl-L-alanyl-D-glutamate; D-Alanyl-D-alanine; UDP-N-acetylmuramate; UDP-N-acetylmuramoyl-L-alanine; di-trans,poly-cis-Undecaprenyl diphosphate; UDP-N-acetyl-3-(1-carboxyvinyl)-D-glucosamine; UDPMurNAc(oyl-L-Ala-D-gamma-Glu-L-Lys-D-Ala-D-Ala); MurAc(oyl-L-Ala-D-gamma-Glu-L-Lys-D-Ala-D-Ala)-diphospho-undecaprenol; UDP-N-acetylmuramoyl-L-alanyl-gamma-D-glutamyl-meso-2,6-diaminopimelate; UDP-N-acetylmuramoyl-L-alanyl-D-glutamyl-6-carboxy-L-lysyl-D-alanyl-D-alanine; UDP-N-acetylmuramoyl-L-alanyl-gamma-D-glutamyl-L-lysine; Undecaprenyl-diphospho-N-acetylmuramoyl-(N-acetylglucosamine)-L-alanyl-gamma-D-glutamyl-L-lysyl-D-alanyl-D-alanine; Undecaprenyl-diphospho-N-acetylmuramoyl-(N-acetylglucosamine)-L-alanyl-D-isoglutaminyl-L-lysyl-D-alanyl-D-alanine; Undecaprenyl-diphospho-N-acetylmuramoyl-(N-acetylglucosamine)-L-alanyl-D-isoglutaminyl-L-lysyl-(glycyl)5-D-alanyl-D-alanine; Crosslinked peptidoglycan; Undecaprenyl-diphospho-N-acetylmuramoyl-L-alanyl-D-glutamyl-meso-2,6-diaminopimeloyl-D-alanyl-D-alanine; Undecaprenyl-diphospho-N-acetylmuramoyl-(N-acetylglucosamine)-L-alanyl-D-glutamyl-meso-2,6-diaminopimeloyl-D-alanyl-D-alanine; Undecaprenyl-diphospho-N-acetylmuramoyl-(N-acetylglucosamine)-L-alanyl-D-isoglutaminyl-L-lysyl-(glycyl)-D-alanyl-D-alanine; Undecaprenyl-diphospho-N-acetylmuramoyl-(N-acetylglucosamine)-L-alanyl-D-isoglutaminyl-L-lysyl-(glycyl)3-D-alanyl-D-alanine; Undecaprenyl-diphospho-N-acetylmuramoyl-(N-acetylglucosamine)-L-alanyl-gamma-D-glutamyl-L-lysyl-(L-alanyl-L-alanyl)-D-alanyl-D-alanine; Undecaprenyl-diphospho-N-acetylmuramoyl-(N-acetylglucosamine)-L-alanyl-gamma-D-glutamyl-L-lysyl-(L-alanyl)-D-alanyl-D-alanine; di-trans,poly-cis-Undecaprenyl phosphate; di-trans,poly-cis-Undecaprenol; UDP-N-acetyl-alpha-D-muramoyl-L-alanyl-L-glutamate

[Related pathways]
* D-Amino acid metabolism; Amino sugar and nucleotide sugar metabolism; Terpenoid backbone biosynthesis
